# Naphthalene degradation - Nonlabens dokdonensis
KEGG pathway ndo00626
Organism: Nonlabens dokdonensis (Prokaryotes > Bacteria > Bacteroidota > Nonlabens)
The steps and any description are KEGG's general ones. This genome's genes are matched to them by orthology.
Class: Metabolism > Xenobiotics biodegradation and metabolism

Reactions
  1-Hydroxymethylnaphthalene => 1-Naphthaldehyde. 1-Hydroxymethylnaphthalene + NAD+ <=> 1-Naphthaldehyde + NADH + H+ (R06917, EC 1.1.1.1). Catalysed by alcohol dehydrogenase, propanol-preferring: DDD_3297.
  (2-Naphthyl)methanol => 2-Naphthaldehyde. (2-Naphthyl)methanol + NAD+ <=> 2-Naphthaldehyde + NADH + H+ (R06927, EC 1.1.1.1). Catalysed by alcohol dehydrogenase, propanol-preferring: DDD_3297.
